L-methionine biosynthesis via de novo pathway in Metarhizium brunneum

Class: Amino-acid biosynthesis. Proteins placed by automatic annotation (unreviewed entries).

Sub-pathway: L-homoserine from L-aspartate
Step 2 of 3: aspartate-semialdehyde dehydrogenase (EC 1.2.1.11). Genes: G6M90_00g091820 (A0A7D5Z5J1)
  L-aspartate 4-semialdehyde + phosphate + NADP(+) = 4-phospho-L-aspartate + NADPH + H(+) [RHEA:24284]
Step 3 of 3: homoserine dehydrogenase (EC 1.1.1.3). Genes: DHOM (G6M90_00g036900, A0A7D5UX51)
  L-homoserine + NADP(+) = L-aspartate 4-semialdehyde + NADPH + H(+) [RHEA:15761]

Not placed at a step:
Other members. Genes: G6M90_00g071930 (A0A7D5V074)
